A KEGG organism pathway
Organism: Streptomyces vietnamensis (Prokaryotes > Bacteria > Actinomycetota > Streptomyces)
Derived from the reference map by orthology, which does not show that the pathway is active here.

Reactions:
* Propenoyl-CoA <=> 3-Hydroxypropionyl-CoA. 3-Hydroxypropionyl-CoA <=> Propenoyl-CoA + H2O (R03045, EC 4.2.1.17). Catalysed by enoyl-CoA hydratase: SVTN_26345; 3-hydroxyacyl-CoA dehydrogenase / enoyl-CoA hydratase / 3-hydroxybutyryl-CoA epimerase: SVTN_31430.
* 3-Oxopropanoate => Acetyl-CoA. 3-Oxopropanoate + CoA + NAD+ <=> Acetyl-CoA + CO2 + NADH + H+ (R00705, EC 1.2.1.18, 1.2.1.27). Catalysed by malonate-semialdehyde dehydrogenase (acetylating) / methylmalonate-semialdehyde dehydrogenase: SVTN_13515.
* 3-Oxopropanoate => Acetyl-CoA. 3-Oxopropanoate + CoA + NADP+ <=> Acetyl-CoA + CO2 + NADPH + H+ (R00706, EC 1.2.1.18). Catalysed by malonate-semialdehyde dehydrogenase (acetylating) / methylmalonate-semialdehyde dehydrogenase: SVTN_13515.
* beta-Alanine <=> 3-Oxopropanoate. beta-Alanine + 2-Oxoglutarate <=> 3-Oxopropanoate + L-Glutamate (R00908, EC 2.6.1.19, 2.6.1.55). Catalysed by 4-aminobutyrate aminotransferase: SVTN_30620; 4-aminobutyrate aminotransferase / (S)-3-amino-2-methylpropionate transaminase / 5-aminovalerate transaminase: SVTN_27440; taurine---2-oxoglutarate transaminase: SVTN_17540.
* beta-Alanine => Pantothenate. ATP + (R)-Pantoate + beta-Alanine <=> AMP + Diphosphate + Pantothenate (R02473, EC 6.3.2.1). Catalysed by pantoate--beta-alanine ligase: SVTN_16825.
* L-Aspartate => beta-Alanine. L-Aspartate <=> beta-Alanine + CO2 (R00489, EC 4.1.1.11, 4.1.1.15). Catalysed by aspartate 1-decarboxylase: SVTN_03405, SVTN_33180; glutamate decarboxylase: SVTN_18005.
* 5,6-Dihydrouracil <=> 3-Ureidopropionate. 5,6-Dihydrouracil + H2O <=> 3-Ureidopropionate (R02269, EC 3.5.2.2). Catalysed by dihydropyrimidinase: SVTN_30625.
* 3-Ureidopropionate <=> beta-Alanine. 3-Ureidopropionate + H2O <=> beta-Alanine + CO2 + Ammonia (R00905, EC 3.5.1.6). Catalysed by beta-ureidopropionase: SVTN_30615; beta-ureidopropionase / N-carbamoyl-L-amino-acid hydrolase: SVTN_14990.
* 3-Aminopropanal => beta-Alanine. 3-Aminopropanal + NAD+ + H2O <=> beta-Alanine + NADH + H+ (R00904, EC 1.2.1.3). Catalysed by aldehyde dehydrogenase (NAD+): SVTN_08080, SVTN_11435, SVTN_17010, SVTN_23795, SVTN_35995.
* 4-Aminobutyraldehyde => 4-Aminobutanoate. 4-Aminobutyraldehyde + NAD+ + H2O <=> 4-Aminobutanoate + NADH + H+ (R02549, EC 1.2.1.19, 1.2.1.3). Catalysed by aldehyde dehydrogenase (NAD+): SVTN_08080, SVTN_11435, SVTN_17010, SVTN_23795, SVTN_35995; aminobutyraldehyde dehydrogenase: SVTN_30135.
* 1,3-Diaminopropane => 3-Aminopropanal. 1,3-Diaminopropane + Oxygen + H2O <=> 3-Aminopropanal + Ammonia + Hydrogen peroxide (R03139, EC 1.4.3.21). Catalysed by primary-amine oxidase: SVTN_29490.

This pathway is beta-Alanine metabolism - Streptomyces vietnamensis.
KEGG pathway svt00410
Class: Metabolism > Metabolism of other amino acids
